Organism: Vigna angularis
Source: PlantRegMap
Method: promoter motif matches that lie in conserved elements or pass the FunTFBS conservation filter

Targets with a functional binding site (FunTFBS) (17):
Vang0051s00280, Vang0062ss00680, Vang01g18410, Vang0236s00290, Vang0236s00400, Vang02g02760, Vang02g08190, Vang02g09140, Vang0337s00240, Vang0395s00060, Vang03g05770, Vang03g06100, Vang0505s00160, Vang07g08200, Vang10g06260, Vang11g05210, Vang11g10620

Targets with a motif in a conserved element (61):
Vang0010ss01700 Vang0021ss02370 Vang0022ss03790 Vang0038s00490 Vang0041ss00270 Vang0041ss00350 Vang0051s00110 Vang0057ss00010 Vang0069ss00090 Vang0069ss01540 Vang0084s00470 Vang0090s00280 Vang0110s00320 Vang0121s00350 Vang0126s00160 Vang0159s00460 Vang0173s00320 Vang0174s00140 Vang0174s00370 Vang01g07800 Vang01g11700 Vang01g17190 Vang0268s00080 Vang02g03880 Vang02g05040
Vang02g05750 Vang02g12940 Vang02g13660 Vang0372s00070 Vang0395s00090 Vang03g02010 Vang03g07650 Vang03g14200 Vang03g15230 Vang03g17990 Vang04g01950 Vang04g04320 Vang04g05640 Vang05g01730 Vang05g01810 Vang05g06010 Vang05g06720 Vang05g06820 Vang05g09250 Vang0626s00040 Vang06g04660 Vang06g09170 Vang06g11560 Vang06g16330 Vang07g04200
Vang0907s00020 Vang0927s00040 Vang09g04680 Vang09g06080 Vang09g08930 Vang10g03450 Vang10g04510 Vang11g03340 Vang11g03910 Vang11g09490 Vang11g11240

Regulon: Vang10g05410 targets
